L-threonine biosynthesis in Asanoa ferruginea

Class: Amino-acid biosynthesis. Proteins placed by automatic annotation (unreviewed entries).

Sub-pathway: L-threonine from L-aspartate
Step 1 of 5: aspartate kinase (EC 2.7.2.4). Genes: DFJ67_2534 (A0A3D9ZI82), DFJ67_7062 (A0A3E0A3U6)
  L-aspartate + ATP = 4-phospho-L-aspartate + ADP [RHEA:23776]
Step 2 of 5: aspartate-semialdehyde dehydrogenase (EC 1.2.1.11). Genes: asd (DFJ67_0402, A0A3D9ZD80), asd (DFJ67_2535, A0A3D9ZSA4)
  L-aspartate 4-semialdehyde + phosphate + NADP(+) = 4-phospho-L-aspartate + NADPH + H(+) [RHEA:24284]
Step 3 of 5: homoserine dehydrogenase (EC 1.1.1.3). Genes: DFJ67_3539 (A0A3D9ZJT9)
  L-homoserine + NAD(+) = L-aspartate 4-semialdehyde + NADH + H(+) [RHEA:15757]
  L-homoserine + NADP(+) = L-aspartate 4-semialdehyde + NADPH + H(+) [RHEA:15761]
Step 4 of 5: homoserine kinase (EC 2.7.1.39). Genes: thrB (DFJ67_3547, A0A3D9ZNM0)
  L-homoserine + ATP = O-phospho-L-homoserine + ADP + H(+) [RHEA:13985]
Step 5 of 5: threonine synthase (EC 4.2.3.1). Genes: DFJ67_3542 (A0A3D9ZJH9)
  O-phospho-L-homoserine + H2O = L-threonine + phosphate [RHEA:10840]
